Organism: Humulus lupulus
Source: HopCyc enzyme list, placed on PMN pathways by enzyme name (computationally predicted pathway/genome database)

Reactions in order:
1. S-adenosyl-L-methionine + L-methionine => S-adenosyl-L-homocysteine + S-methyl-L-methionine (EC 2.1.1.12)
   enzyme: methionine S-methyltransferase, encoded by 010931F.G1, 001895F.G2, 001895F.G4
   follows step 2
2. L-homocysteine + S-methyl-L-methionine => 2 L-methionine + H+ (EC 2.1.1.10)
   enzyme: homocysteine S-methyltransferase, encoded by 010684F.G2, 009245F.G2

Genes (5): 010931F.G1, 001895F.G2, 001895F.G4, 010684F.G2, 009245F.G2

The pathway described above is: S-methyl-L-methionine cycle

Identifier: PWY-5441
Synonyms: SMM cycle
Pathway class: L-methionine Salvage
Evidence in the reference record: experimental
References: PMID 12692340, 10747987

Summary (from the reference record of this pathway):
S-methylmethionine (SMM) is synthesized from methionine by methionine S-methyltransferase (MMT), a unique enzyme to plants. SMM has been hypothesized to be an essential methyl donor or transport form of sulfur. These remain to be tested. The SMM cycle has been hypothesized to rectify overshoots in the conversion of free methionine required for protein biosynthesis to adenosylmethionine in the SAM cycle (S-adenosyl-L-methionine cycle II) by providing a way to convert the methionine moiety locked up in adenosylmethionine back to free methionine. Alternatively, the SMM cycle has been hypothesized to regulate the cellular adenosylmethionine level hence the methylation ratio. Characterization of an Arabidopsis MMT knock-out mutant, which has a significant higher level of adenosylmethionine content and unaltered free methionine pool, indicates the SMM cycle contributes to regulation of cellular methylation ratio rather than preventing depletion of free methionine. SMM cycle operates through out the plant, and consumes one-half of the adenosylmethionine produced in the Arabidopsis leaves.
